Ligases: forming carbon-carbon bonds (EC 6.4) in the metabolic network seed_Opt171101_1 of Streptococcus pneumoniae (strain ATCC BAA-255 / R6)

- Acetyl-CoA:carbon-dioxide ligase (ADP-forming) (rxn06673): acetyl-CoA + Carboxybiotin-carboxyl-carrier protein <=> malonyl-CoA + Holo-[carboxylase] [cytoplasm]. Genes: peg.386 and peg.387. EC 6.4.1.2
- 3-Methylcrotonoyl-CoA:carbon-dioxide ligase (ADP-forming) (rxn02889): hydrogencarbonate + 3-methylbut-2-enoyl-CoA + ATP <=> ADP + 3-methyl-(2E)-glutaconyl-CoA + H(+) + phosphate [cytoplasm]. EC 6.4.1.4
